Dimethylallyl diphosphate biosynthesis in Corynebacterium deserti GIMN1.010

Class: Isoprenoid biosynthesis. Proteins placed by automatic annotation (unreviewed entries).

Sub-pathway: dimethylallyl diphosphate from (2E)-4-hydroxy-3-methylbutenyl diphosphate
Step 1 of 1: 4-hydroxy-3-methylbut-2-enyl diphosphate reductase (EC 1.17.7.4). Genes: ispH (CDES_04965, A0A0M3Q9D5)
  isopentenyl diphosphate + 2 oxidized [2Fe-2S]-[ferredoxin] + H2O = (2E)-4-hydroxy-3-methylbut-2-enyl diphosphate + 2 reduced [2Fe-2S]-[ferredoxin] + 2 H(+) [RHEA:24488]
  dimethylallyl diphosphate + 2 oxidized [2Fe-2S]-[ferredoxin] + H2O = (2E)-4-hydroxy-3-methylbut-2-enyl diphosphate + 2 reduced [2Fe-2S]-[ferredoxin] + 2 H(+) [RHEA:24825]

Sub-pathway: dimethylallyl diphosphate from isopentenyl diphosphate
Step 1 of 1: isopentenyl-diphosphate Delta-isomerase (EC 5.3.3.2). Genes: idi (CDES_10455, A0A0M4CR01)
  isopentenyl diphosphate = dimethylallyl diphosphate [RHEA:23284]
